L-histidine biosynthesis in Cryobacterium psychrophilum

Class: Amino-acid biosynthesis. Proteins placed by automatic annotation (unreviewed entries).

Sub-pathway: L-histidine from 5-phospho-alpha-D-ribose 1-diphosphate
Step 1 of 9: ATP phosphoribosyltransferase (EC 2.4.2.17). Genes: hisG (E3T53_04765, A0A4Y8KVN0)
  1-(5-phospho-beta-D-ribosyl)-ATP + diphosphate = 5-phospho-alpha-D-ribose 1-diphosphate + ATP [RHEA:18473]
Step 2 of 9: phosphoribosyl-ATP diphosphatase (EC 3.6.1.31). Genes: hisE (E3T53_04760, A0A4Y8KP88)
  1-(5-phospho-beta-D-ribosyl)-ATP + H2O = 1-(5-phospho-beta-D-ribosyl)-5'-AMP + diphosphate + H(+) [RHEA:22828]
Step 3 of 9: phosphoribosyl-AMP cyclohydrolase (EC 3.5.4.19); phosphoribosyl-ATP diphosphatase (EC 3.6.1.31). Genes: hisI (E3T53_04775, A0A4Y8KRK7)
  1-(5-phospho-beta-D-ribosyl)-5'-AMP + H2O = 1-(5-phospho-beta-D-ribosyl)-5-[(5-phospho-beta-D-ribosylamino)methylideneamino]imidazole-4-carboxamide [RHEA:20049]
  1-(5-phospho-beta-D-ribosyl)-ATP + H2O = 1-(5-phospho-beta-D-ribosyl)-5'-AMP + diphosphate + H(+) [RHEA:22828]
Step 4 of 9: 1-(5-phosphoribosyl)-5-[(5-phosphoribosylamino)methylideneamino]imidazole-4-carboxamide isomerase (EC 5.3.1.16). Genes: priA (E3T53_07135, A0A4Y8KV21)
  1-(5-phospho-beta-D-ribosyl)-5-[(5-phospho-beta-D-ribosylamino)methylideneamino]imidazole-4-carboxamide = 5-[(5-phospho-1-deoxy-D-ribulos-1-ylimino)methylamino]-1-(5-phospho-beta-D-ribosyl)imidazole-4-carboxamide [RHEA:15469]
Step 5 of 9: imidazole glycerol-phosphate synthase (EC 4.3.2.10). Genes: hisF (E3T53_04770, A0A4Y8KQH4)
  5-[(5-phospho-1-deoxy-D-ribulos-1-ylimino)methylamino]-1-(5-phospho-beta-D-ribosyl)imidazole-4-carboxamide + L-glutamine = D-erythro-1-(imidazol-4-yl)glycerol 3-phosphate + 5-amino-1-(5-phospho-beta-D-ribosyl)imidazole-4-carboxamide + L-glutamate + H(+) [RHEA:24793]
Step 5 of 9: imidazole glycerol-phosphate synthase (EC 4.3.2.10); glutaminase (EC 3.5.1.2). Genes: hisH (E3T53_07130, A0A4Y8KNK6)
  5-[(5-phospho-1-deoxy-D-ribulos-1-ylimino)methylamino]-1-(5-phospho-beta-D-ribosyl)imidazole-4-carboxamide + L-glutamine = D-erythro-1-(imidazol-4-yl)glycerol 3-phosphate + 5-amino-1-(5-phospho-beta-D-ribosyl)imidazole-4-carboxamide + L-glutamate + H(+) [RHEA:24793]
  L-glutamine + H2O = L-glutamate + NH4(+) [RHEA:15889]
Step 6 of 9: imidazoleglycerol-phosphate dehydratase (EC 4.2.1.19). Genes: hisB (E3T53_07125, A0A4Y8KQ53)
  D-erythro-1-(imidazol-4-yl)glycerol 3-phosphate = 3-(imidazol-4-yl)-2-oxopropyl phosphate + H2O [RHEA:11040]
Step 7 of 9: histidinol-phosphate transaminase (EC 2.6.1.9). Genes: hisC (E3T53_07120, A0A4Y8KNL7)
  L-histidinol phosphate + 2-oxoglutarate = 3-(imidazol-4-yl)-2-oxopropyl phosphate + L-glutamate [RHEA:23744]
Step 9 of 9: histidinol dehydrogenase (EC 1.1.1.23). Genes: hisD (E3T53_07930, A0A4Y8KSS4)
  L-histidinol + 2 NAD(+) + H2O = L-histidine + 2 NADH + 3 H(+) [RHEA:20641]
